# Chromatin organisation > nucleosome remodeling > SWR1 chromatin remodeling complex > methylation reader component MBD9

Organism: Oryza sativa Japonica Group
Source: MapMan bin assignment (MapMan store resource 541)

Genes assigned to this bin (1):
- LOC4328584 (methyl-CpG-binding domain-containing protein 9)

Identifier: 12.4.4.6
Parent bin: Chromatin organisation > nucleosome remodeling > SWR1 chromatin remodeling complex
